eumelanin biosynthesis

Organism: Solanum melongena
Source: EggplantCyc enzyme list, placed on PMN pathways by enzyme name (computationally predicted pathway/genome database)

Steps:
1. L-dopachrome => 5,6-dihydroxyindole-2-carboxylate (EC 5.3.3.12; DOPACHROME-DELTA-ISOMERASE-RXN)
   enzyme: L-dopachrome tautomerase, encoded by SME2.5_05394.1_G00003.1, SME2.5_08988.1_G00003.1
2. 5,6-dihydroxyindole-2-carboxylate + dioxygen + a reduced two electron carrier => indole-5,6-quinone-2-carboxylate + 2 H2O + an oxidized electron carrier (RXN-11406)
   no enzyme is linked to this step in the database
3. H+ + L-dopachrome => 5,6-dihydroxyindole + CO2 (RXN-11403; spontaneous)
4. 5,6-dihydroxyindole + dioxygen + a reduced two electron carrier => indole-5,6-quinone + 2 H2O + an oxidized electron carrier (RXN-11404)
   no enzyme is linked to this step in the database
5. indole-5,6-quinone + indole-5,6-quinone-2-carboxylate + 5,6-dihydroxyindole-2-carboxylate + 5,6-dihydroxyindole => melanochrome (RXN-11408)
   no enzyme is linked to this step in the database
   follows step 2
6. n melanochrome => eumelanin (RXN-11444)
   no enzyme is linked to this step in the database

Genes (2): SME2.5_05394.1_G00003.1, SME2.5_08988.1_G00003.1

Identifier: PWY-6498
Synonyms: melanochrome biosynthesis; melanogenesis
Pathway class: Other Biosynthesis
Evidence in the reference record: computational

Summary (from the reference record of this pathway):
Summary from MetaCyc:

Eumelanin is a common type of melanin pigment, which is found in hair and skin. There are two types of eumelanin, black and brown, which differ by their pattern of polymer bonds. A small amount of black eumelanin in the absence of other pigments causes grey hair, while a small amount of brown eumelanin in the absence of other pigments causes yellow (blond) color hair.

Spectroscopic studies of the biosynthesis of eumelanin showed that it takes place in three chromophoric phases. The first phase corresponds to the formation of the red pigment L-dopachrome (λmax 475 nm) (see L-dopa and L-dopachrome biosynthesis). The second phase corresponds to a purple intermediate, which was designated melanochrome, with a broad absorption maximum at 540 nm, and the third phase is characterized by a general absorption due to eumelanin.

The oxidation of L-dopachrome to melanochrome occurs spontaneously in vitro but has been shown to be under enzymatic control in vivo. L-dopachrome is converted into two compounds - a spontaneous decarboxylation to 5,6-dihydroxyindole, and an enzymatic tautomerization to 5,6-dihydroxyindole-2-carboxylate [PMID 4031539]. Both of these products are then oxidized to quinones, which are polymerized to form melanochrome and eventually eumelanin.

In vertebrates, the pathway involves the activities of three related proteins, all members of the tyrosinase gene family: tyrosinase (HS01248), tyrosinase-related protein 1 (G-11989) and tyrosinase-related protein 2 (G-11991).

The enzymatic activities of tyrosinase and tyrosinase-related protein 2 (L-dopachrome tautomerase) are well established. Tyrosinase is the initial, rate-limiting enzyme of melanogenesis, catalyzing the first two steps from L-tyrosine via L-dopa to dopaquinone, which goes through a series of spontaneous reactions yielding L-dopachrome (see L-dopa and L-dopachrome biosynthesis). Subsequently, the G-11991-encoded L-dopachrome tautomerase converts L-dopachrome into 5,6-dihydroxyindole-2-carboxylate (DHICA).

The role of the third family member, G-11989, is less clear. Despite its structural similarity to Tyr and Dct, the enzymatic function of Tyrp1 is controversial and might be species-specific [PMID 11775055]. A MONOMER-15620 (DHICA oxidase) activity has been demonstrated for the murine G-11989 protein [PMID 8027058, 7813420, 7855068], but in humans HS01248 and not TYRP1 performs this function [PMID 9758418, 11171088]. As Tyr and Tyrp1 are part of the ‘melanogenic complex’ and are known to form heterodimers, it is possible that the main function of human Tyrp1 is to stabilize tyrosinase [PMID 7787879, 9822646, 18042623].

The two products of L-dopachrome oxidation, indole-5,6-quinone and indole-5,6-quinone-2-carboxylate, polymerize to form a mixture of different dimers and trimers, known under the name melanochrome. The polymerization can be induced by the presence of certain metal ions such as Ni2+ or Zn2+, but could also be catalyzed enzymatically by tyrosinase or by peroxidases. Different routes were shown to result in the formation of different compounds. For example, studies using 5,6-dihydroxyindole as substrate found that the predominant product was the 2-2'-linked dimer 2-(5,6-dihydroxy-1H-indol-2-yl)-1H-indole-5,6-diol when metal ions were added, but the 2-4'-linked dimer 2-(5,6-dihydroxy-1H-indol-4-yl)-1H-indole-5,6-diol when tyrosinase was added. When peroxidase was added to the reaction, the 2-4'-linked dimer was still formed, but a third product, the 2-7'-linked dimer 2-(5,6-dihydroxy-1H-indol-7-yl)-1H-indole-5,6-diol was also present. Similarly, when indole-5,6-quinone-2-carboxylate was used as substrate, the predominant product was the 4-4'-linked dimer 4-(2-carboxylato-5,6-dihydroxy-1H-indol-4-yl)-5,6-dihydroxy-1H-indole-2-carboxylate when metal ions were added, but the 4-7'-linked dimer 7-(2-carboxylato-5,6-dihydroxy-1H-indol-4-yl)-5,6-dihydroxy-1H-indole-2-carboxylate when tyrosinase was added.

Defects in TYR result in various forms of albinism. Mutations in TYRP1 in mice result in brown fur, but mutations in the human gene result in a form of oculocutaneous albinism (OCA3).
